Protoporphyrin-IX biosynthesis in Xylanimonas oleitrophica

Class: Porphyrin-containing compound metabolism. Proteins placed by automatic annotation (unreviewed entries).

Sub-pathway: 5-aminolevulinate from L-glutamyl-tRNA(Glu)
Step 1 of 2: glutamyl-tRNA reductase (EC 1.2.1.70). Genes: hemA (DNL40_07460, A0A2W5WQB8)
  (S)-4-amino-5-oxopentanoate + tRNA(Glu) + NADP(+) = L-glutamyl-tRNA(Glu) + NADPH + H(+) [RHEA:12344]
Step 2 of 2: glutamate-1-semialdehyde 2,1-aminomutase (EC 5.4.3.8). Genes: hemL (DNL40_07430, A0A2W5WYF0)
  (S)-4-amino-5-oxopentanoate = 5-aminolevulinate [RHEA:14265]

Sub-pathway: coproporphyrinogen-III from 5-aminolevulinate
Step 3 of 4: uroporphyrinogen-III synthase (EC 4.2.1.75). Genes: DNL40_07440 (A0A2W5WPL8)
  hydroxymethylbilane = uroporphyrinogen III + H2O [RHEA:18965]
Step 4 of 4: uroporphyrinogen decarboxylase (EC 4.1.1.37). Genes: hemE (DNL40_07455, A0A2W5WP58)
  uroporphyrinogen III + 4 H(+) = coproporphyrinogen III + 4 CO2 [RHEA:19865]
